Organism: Vanilla planifolia
Source: MapMan bin assignment (PLAZA 5.0)

Genes assigned to this bin (1):
- HPP92_002425

MapMan bin: Protein homeostasis > ubiquitin-proteasome system > 26S proteasome > 19S regulatory particle > non-ATPase components > regulatory component RPN10
Identifier: 19.2.5.2.2.9
Parent bin: Protein homeostasis > ubiquitin-proteasome system > 26S proteasome > 19S regulatory particle > non-ATPase components
